# Vesicle trafficking > post-Golgi trafficking > vesicle tethering > RAB-GTPase activities > E-class RAB GTPase

Organism: Eucalyptus grandis
Source: MapMan bin assignment (PLAZA 5.0)

Genes assigned to this bin (3):
- LOC104436348 (ras-related protein RABE1c)
- LOC104454279 (ras-related protein RABE1c)
- LOC104422510 (ras-related protein RABE1c)

Identifier: 22.3.4.1.5
Parent bin: Vesicle trafficking > post-Golgi trafficking > vesicle tethering > RAB-GTPase activities
